CST2: predicted functional interactions
Reactome functional interaction network. Organism: Homo sapiens.

- CST2 has a predicted functional interaction (classifier score) with CST1 (0.95), CST4 (0.93).